Organism: Hymenobacter jejuensis. Proteins placed by automatic annotation (unreviewed entries).

Member: glutathione gamma-glutamate hydrolase (EC 3.4.19.13); gamma-glutamyltransferase (EC 2.3.2.2). Genes: ggt (FHG12_14270, A0A5B8A1D0)
  an S-substituted glutathione + H2O = an S-substituted L-cysteinylglycine + L-glutamate [RHEA:59468]
  glutathione + H2O = L-cysteinylglycine + L-glutamate [RHEA:28807]
  an N-terminal (5-L-glutamyl)-[peptide] + an alpha-amino acid = 5-L-glutamyl amino acid + an N-terminal L-alpha-aminoacyl-[peptide] [RHEA:23904]

Pathway: glutathione metabolism (sulfur metabolism) in Hymenobacter jejuensis.
